# Cagra.0534s0046 targets

Organism: Capsella grandiflora
Source: PlantRegMap
Method: promoter motif matches that lie in conserved elements or pass the FunTFBS conservation filter

Targets with a functional binding site (FunTFBS) (9):
Cagra.0114s0068 Cagra.0402s0043 Cagra.0569s0026 Cagra.0926s0118 Cagra.1225s0102 Cagra.13886s0001 Cagra.2350s0049 Cagra.3501s0064 Cagra.4399s0023

Targets with a motif in a conserved element (105):
Cagra.4085s0002, Cagra.18132s0001, Cagra.10726s0017, Cagra.5650s0004, Cagra.1822s0012, Cagra.1681s0056, Cagra.3706s0032, Cagra.0259s0013, Cagra.1365s0106, Cagra.2111s0001, Cagra.7247s0003, Cagra.2306s0005, Cagra.0568s0236, Cagra.0259s0014, Cagra.1595s0007, Cagra.0995s0002, Cagra.2098s0042, Cagra.6722s0001, Cagra.3005s0003, Cagra.0342s0019, Cagra.0202s0045, Cagra.3467s0017, Cagra.2771s0011, Cagra.7094s0024, Cagra.8452s0006,
Cagra.0026s0044, Cagra.10221s0015, Cagra.2991s0004, Cagra.2329s0004, Cagra.2240s0021, Cagra.4399s0010, Cagra.0664s0015, Cagra.5118s0008, Cagra.0876s0019, Cagra.0133s0037, Cagra.2848s0040, Cagra.0891s0060, Cagra.0812s0004, Cagra.2350s0081, Cagra.0562s0044, Cagra.9568s0001, Cagra.0050s0085, Cagra.0686s0073, Cagra.2230s0008, Cagra.1225s0118, Cagra.0712s0017, Cagra.1968s0031, Cagra.0316s0046, Cagra.1671s0262, Cagra.0160s0006,
Cagra.3467s0041, Cagra.1301s0015, Cagra.0891s0019, Cagra.3527s0016, Cagra.0114s0013, Cagra.8346s0003, Cagra.2240s0006, Cagra.3807s0055, Cagra.2489s0003, Cagra.1742s0011, Cagra.1725s0134, Cagra.1451s0011, Cagra.1043s0042, Cagra.0897s0002, Cagra.5647s0009, Cagra.0004s0001, Cagra.0338s0025, Cagra.3373s0005, Cagra.0255s0007, Cagra.1036s0037, Cagra.9536s0003, Cagra.1262s0032, Cagra.2969s0003, Cagra.1036s0057, Cagra.3807s0054,
Cagra.0891s0011, Cagra.16630s0008, Cagra.1655s0062, Cagra.0239s0079, Cagra.0551s0046, Cagra.0946s0029, Cagra.1262s0031, Cagra.15036s0011, Cagra.0686s0006, Cagra.0380s0071, Cagra.1301s0001, Cagra.3467s0050, Cagra.0537s0008, Cagra.0701s0016, Cagra.20893s0006, Cagra.2438s0020, Cagra.6738s0001, Cagra.0891s0030, Cagra.10427s0011, Cagra.0149s0008, Cagra.0134s0001, Cagra.4093s0017, Cagra.6254s0032, Cagra.0026s0068, Cagra.2961s0009,
Cagra.1051s0002, Cagra.10198s0002, Cagra.5641s0053, Cagra.1022s0003, Cagra.1777s0019
